Selenocysteinyl-tRNA(Sec) biosynthesis in Bifidobacterium eulemuris

Class: Aminoacyl-tRNA biosynthesis. Proteins placed by automatic annotation (unreviewed entries).

Sub-pathway: L-seryl-tRNA(Sec) from L-serine and tRNA(Sec)
Step 1 of 1: serine--tRNA ligase (EC 6.1.1.11). Genes: serS (BE0216_05005, A0A261G9E7)
  tRNA(Ser) + L-serine + ATP = L-seryl-tRNA(Ser) + AMP + diphosphate + H(+) [RHEA:12292]
  tRNA(Sec) + L-serine + ATP = L-seryl-tRNA(Sec) + AMP + diphosphate + H(+) [RHEA:42580]
